Tricarboxylic acid cycle in Candidatus Blochmanniella floridana

Class: Carbohydrate metabolism. Proteins placed by automatic annotation (unreviewed entries).

Sub-pathway: succinate from succinyl-CoA (ligase route)
Step 1 of 1: succinate--CoA ligase (ADP-forming) (EC 6.2.1.5); succinate--CoA ligase (GDP-forming) (EC 6.2.1.4). Genes: sucD (Bfl334, Q7VR88), sucC (Bfl333, Q7VR89)
  succinate + ATP + CoA = succinyl-CoA + ADP + phosphate [RHEA:17661]
  GTP + succinate + CoA = succinyl-CoA + GDP + phosphate [RHEA:22120]

Sub-pathway: fumarate from succinate (eukaryal route)
Step 1 of 1: succinate dehydrogenase (EC 1.3.5.1). Genes: sdhA (Bfl329, Q7VR93)
  a quinone + succinate = fumarate + a quinol [RHEA:40523]

Not placed at a step:
Other members. Genes: sdhD (Bfl328, Q7VR94)
